# Protein processing in endoplasmic reticulum - Gordonia jinghuaiqii
KEGG pathway gji04141
Organism: Gordonia jinghuaiqii (Prokaryotes > Bacteria > Actinomycetota > Gordonia)
The steps and any description are KEGG's general ones. This genome's genes are matched to them by orthology.
Class: Genetic Information Processing > Folding, sorting and degradation

The endoplasmic reticulum (ER) is a subcellular organelle where proteins are folded with the help of lumenal chaperones. Newly synthesized peptides enter the ER via the sec61 pore and are glycosylated. Correctly folded proteins are packaged into transport vesicles that shuttle them to the Golgi complex. Misfolded proteins are retained within the ER lumen in complex with molecular chaperones. Proteins that are terminally misfolded bind to BiP and are directed toward degradation through the proteasome in a process called ER-associated degradation (ERAD). Accumulation of misfolded proteins in the ER causes ER stress and activates a signaling pathway called the unfolded protein response (UPR). In certain severe situations, however, the protective mechanisms activated by the UPR are not sufficient to restore normal ER function and cells die by apoptosis.

Genes:
* htpG (H1R19_13165): molecular chaperone HtpG [K04079]
* H1R19_04810: Hsp20/alpha crystallin family protein [K13993]
